Organism: Homo sapiens

Predicted complexes listed under this subunit:
- NEK4, [this subunit] [hu.MAP3]
- [this subunit], TRIOBP, RAI14 [hu.MAP]

Subunit: MPRIP